MapMan bin: Cell cycle organisation > organellar DNA replication > genome stability maintenance > DNA translocase (RecG)
Species: Zostera marina
Database: MapMan bin assignment (PLAZA 5.0)
Identifier: 13.5.8.2
Parent bin: Cell cycle organisation > organellar DNA replication > genome stability maintenance

Genes assigned to this bin (1):
- Zosma03g03700
